Methylamine degradation in Salegentibacter flavus

Class: One-carbon metabolism. Proteins placed by automatic annotation (unreviewed entries).

Other members. Genes: SAMN05660413_00743 (A0A1I4YHQ5)
